Organism: Olea europaea
Source: MapMan bin assignment (PLAZA 5.0)

Genes assigned to this bin (1):
- Oeu060332.1

MapMan bin: RNA processing > organelle machinery > RNA modification > C-to-U RNA editing > PPR-type RNA editing factor activities > RNA editing factor (DEK36)
Identifier: 16.11.3.3.4.36
Parent bin: RNA processing > organelle machinery > RNA modification > C-to-U RNA editing > PPR-type RNA editing factor activities
